Dimethylallyl diphosphate biosynthesis in Ostreococcus lucimarinus CCE9901

Class: Isoprenoid biosynthesis. Proteins placed by automatic annotation (unreviewed entries).

Other members. Genes: OSTLU_13493 (A4SBG9)
